Organism: Beta vulgaris
Source: MapMan bin assignment (PLAZA 5.0)

Carotenoid cleavage dioxygenase (1):
EL10Ac1g00808

Carotenoid cleavage dioxygenase (1):
EL10Ac2g04019

Monooxygenase (1):
EL10Ac2g03833

Oxidoreductase (1):
EL10Ac3g06911

MapMan bin: Phytohormone action > strigolactone > biosynthesis
Identifier: 11.9.1
Parent bin: Phytohormone action > strigolactone
Child terms with annotated genes: Phytohormone action > strigolactone > biosynthesis > carotenoid cleavage dioxygenase (CCD7) (1); Phytohormone action > strigolactone > biosynthesis > carotenoid cleavage dioxygenase (CCD8) (1); Phytohormone action > strigolactone > biosynthesis > monooxygenase (MAX1) (1); Phytohormone action > strigolactone > biosynthesis > oxidoreductase (LBO) (1)
